Organism: Homo sapiens
Evidence: text mining, prediction, high-throughput screens or automatic expansion of pathway diagrams; not curated as such by hand

Text-mined or predicted regulation:
- STAT1 (Signal transducer and activator of transcription 1-alpha/beta) regulates transcription of [this gene product] [PAZAR, DoRothEA confidence D; PMID 17558387]
- Transcription factors without a cited paper, each regulates transcription of [this gene product]: CEBPA, CTCF, E2F1, E2F4, EGR1, ETS1, FOS, FOXA1, GATA2, GATA3, MITF, PRDM14, TAL1, TFAP2C, TP53 [PAZAR, DoRothEA confidence D]; ESR1 [ARACNe-GTEx, PAZAR, DoRothEA confidence D]; HNF4A [ENCODE-proximal, HOCOMOCO, JASPAR, PAZAR, DoRothEA confidence C]; HNF4G, TAF1 [ENCODE-proximal]

Target: HAAO
Identifier: P46952
Protein name: 3-hydroxyanthranilate 3,4-dioxygenase